Glycolysis in Phytopseudomonas argentinensis

Class: Carbohydrate degradation. Proteins placed by automatic annotation (unreviewed entries).

Sub-pathway: D-glyceraldehyde 3-phosphate and glycerone phosphate from D-glucose
Step 2 of 4: glucose-6-phosphate isomerase (EC 5.3.1.9). Genes: pgi (SAMN05216602_1822, A0A1I3JG54), pgi (SAMN05216602_3243, A0A1I3M5B3)
  alpha-D-glucose 6-phosphate = beta-D-fructose 6-phosphate [RHEA:11816]
Step 4 of 4: fructose-bisphosphate aldolase (EC 4.1.2.13). Genes: SAMN05216602_3049 (A0A1I3LUI1)
  beta-D-fructose 1,6-bisphosphate = D-glyceraldehyde 3-phosphate + dihydroxyacetone phosphate [RHEA:14729]

Sub-pathway: D-glyceraldehyde 3-phosphate from glycerone phosphate
Step 1 of 1: triose-phosphate isomerase (EC 5.3.1.1). Genes: tpiA (SAMN05216602_1078, A0A1I3HPI1)
  D-glyceraldehyde 3-phosphate = dihydroxyacetone phosphate [RHEA:18585]

Sub-pathway: pyruvate from D-glyceraldehyde 3-phosphate
Step 2 of 5: phosphoglycerate kinase (EC 2.7.2.3). Genes: pgk (SAMN05216602_3052, A0A1I3LVB8)
  (2R)-3-phosphoglycerate + ATP = (2R)-3-phospho-glyceroyl phosphate + ADP [RHEA:14801]
Step 3 of 5: phosphoglycerate mutase (2,3-diphosphoglycerate-dependent) (EC 5.4.2.11); phosphoglycerate mutase (2,3-diphosphoglycerate-independent) (EC 5.4.2.12). Genes: gpmI (SAMN05216602_1405, A0A1I3I4B4)
  (2R)-2-phosphoglycerate = (2R)-3-phosphoglycerate [RHEA:15901]
Step 4 of 5: phosphopyruvate hydratase (EC 4.2.1.11). Genes: eno (SAMN05216602_0895, A0A1I3HH01)
  (2R)-2-phosphoglycerate = phosphoenolpyruvate + H2O [RHEA:10164]
Step 5 of 5: pyruvate kinase (EC 2.7.1.40). Genes: SAMN05216602_2119 (A0A1I3JWN3)
  pyruvate + ATP = phosphoenolpyruvate + ADP + H(+) [RHEA:18157]
